Menaquinone biosynthesis in Ferrigenium kumadai An22

Genome GCF_018324385.1 (Betaproteobacteria); 4 of 12 orthologous groups present.

- MenH, 2-succinyl-6-hydroxy-2,4-cyclohexadiene-1-carboxylate synthase (COG0596; EC 4.2.99.20): FGKAn22_RS01805 (WP_212786279.1, 258 aa), FGKAn22_RS02890 (WP_212786488.1, 202 aa)
  5-enolpyruvoyl-6-hydroxy-2-succinyl-cyclohex-3-ene-1-carboxylate = (1R,6R)-6-hydroxy-2-succinyl-cyclohexa-2,4-diene-1-carboxylate + pyruvate
- MenE/FadK, O-succinylbenzoic acid-CoA ligase (COG0318; EC 6.2.1.26): FGKAn22_RS09320 (WP_246487381.1, 948 aa), FGKAn22_RS10125 (WP_246487387.1, 540 aa)
  2-succinylbenzoate + ATP + CoA = 2-succinylbenzoyl-CoA + AMP + diphosphate
- FadM, 1,4-dihydroxy-2-naphthoyl-CoA hydrolase (COG0824; EC 3.1.2.28): FGKAn22_RS08990 (WP_212785312.1, 135 aa)
  1,4-dihydroxy-2-naphthoyl-CoA + H2O = 1,4-dihydroxy-2-naphthoate + CoA + H(+)
- MenA, 1,4-dihydroxy-2-naphthoate polyprenyltransferase (COG1575; EC 2.5.1.74): FGKAn22_RS09005 (WP_212785315.1, 312 aa)
  an all-trans-polyprenyl diphosphate + 1,4-dihydroxy-2-naphthoate + H(+) = a 2-demethylmenaquinol + CO2 + diphosphate
Not found in this genome: MenF (COG1169), MenD (COG1165), MenC (COG1441), MenB (COG0447), MqnA (COG1427), Add (COG1816), MtnN (COG0775), MqnD (COG2107)
